Organism: Capsella rubella

Inferred computationally, by protein orthology, from the curated rice pathway; names of forms and residue numbers follow that pathway's proteins.

Steps (the source gives no order):

Step 1: MCM2-7 mediated fork unwinding
Inputs: Replication Fork
Outputs: Unwound Replication Fork
Compartment: nucleoplasm
Catalyst: MCM2-7, helicase activity
Where:
  MCM2-7 = complex of 4 Carubv10013173m, Carubv10026011m, Carubv10012969m
Follows, from another pathway: Loading of MCM2-7
Leads on, in another pathway, to: Leading strand synthesis; Lagging strand synthesis

Step 2: Synthesis of 20 nucelotide primer at origin
Inputs: RNA primer:origin duplex:DNA polymerase alpha:primase complex + dATP + dCTP + dGTP + dTTP
Outputs: RNA primer:origin duplex:DNA primer
Compartment: nucleoplasm
Catalyst: DNA polymerase alpha:primase, DNA-directed DNA polymerase activity (EC 2.7.7.7)
Where:
  RNA primer:origin duplex:DNA polymerase alpha:primase complex = complex of RNA primer, origin of replication, DNA polymerase alpha:primase
  DNA polymerase alpha:primase = complex of Homologues of POLA1, Ghost homologue of POLA2, Ghost homologue of POLA3, Ghost homologue of POLA4
  Homologues of POLA1 = any of Carubv10025741m, Carubv10027878m
  RNA primer:origin duplex:DNA primer = complex of DNA primer, RNA primer:origin duplex:DNA polymerase alpha:primase complex
Leads on, in another pathway, to: Binding of RFC

Genes (5): Carubv10012969m, Carubv10013173m, Carubv10025741m, Carubv10026011m, Carubv10027878m

These steps make up the pathway: DNA replication Initiation
Plant Reactome R-CRU-9675824; GO: DNA replication initiation (GO:0006270)

Part of: Synthesis of DNA